A KEGG organism pathway
Organism: Dyadobacter sandarakinus (Prokaryotes > Bacteria > Bacteroidota > Dyadobacter)
Derived from the reference map by orthology, which does not show that the pathway is active here.
Only part of this genome's gene assignments is listed here.

## Genes
* secA (HWI92_19775): preprotein translocase subunit SecA [K03070; EC 7.4.2.8]
* secE (HWI92_20700): preprotein translocase subunit SecE [K03073]
* secG (HWI92_23970): preprotein translocase subunit SecG [K03075]
* secY (HWI92_15960): preprotein translocase subunit SecY [K03076]
* ffh (HWI92_21035): signal recognition particle protein [K03106; EC 3.6.5.4]
* ftsY (HWI92_20045): signal recognition particle-docking protein FtsY [K03110]
* tatC (HWI92_18385): sec-independent protein translocase protein TatC [K03118]
* yajC (HWI92_13350): preprotein translocase subunit YajC [K03210]
* yidC (HWI92_05285): membrane protein insertase YidC [K03217]
* secDF (HWI92_19975): protein translocase subunit SecDF [K12257]
* HWI92_00200: TolC family protein [K12340]
* HWI92_06835: TolC family protein [K12340]
* HWI92_12375: TolC family protein [K12340]
* HWI92_13470: TolC family protein [K12340]
* HWI92_23380: TolC family protein [K12340]

The pathway described above: Bacterial secretion system - Dyadobacter sandarakinus
KEGG pathway dsn03070
Class: Environmental Information Processing > Membrane transport
